MapMan bin: External stimuli response > pathogen > effector-triggered immunity (ETI) network > RIN4-RPM1 immune signalling > RPM1-interacting factor (RIN4)
Species: Oryza brachyantha
Database: MapMan bin assignment (PLAZA 5.0)
Identifier: 26.9.2.2.2
Parent bin: External stimuli response > pathogen > effector-triggered immunity (ETI) network > RIN4-RPM1 immune signalling

Genes assigned to this bin (2):
- LOC102707859 (RPM1-interacting protein 4-like)
- LOC102712240 (RPM1-interacting protein 4-like)
